Flavobacterium_frigidarium_A8_bc54_testmultiplegenomes (TheMEMOLab/SalmonMicrobialGenomeAtlas_SMGA): Cysteine and methionine metabolism
Organism: Flavobacterium frigidarium
17 reactions and 30 genes.
The model file names no subsystems; reactions are grouped by the subsystem or pathway that their identifiers have in BiGG, VMH, KEGG or MetaCyc, so a group may be only a fragment of its pathway.

- H2O + S-Adenosyl-L-homocysteine ⇌ Adenosine + L-Homocysteine in the cytosol. S Adenosyl L homocysteine hydrolase (EC 3.3.1.1), encoded by Flavobacterium_frigidarium_A8_bc54__testmultiplegenomes.RAST.CDS.442.
- L-Homocysteine + 5-Methyltetrahydrofolate ⇌ L-Methionine + 5,6,7,8-Tetrahydrofolate in the cytosol. 5 Methyltetrahydrofolate L homocysteine S methyltransferase (EC 2.1.1.13), encoded by Flavobacterium_frigidarium_A8_bc54__testmultiplegenomes.RAST.CDS.1567 or Flavobacterium_frigidarium_A8_bc54__testmultiplegenomes.RAST.CDS.1565 or (Flavobacterium_frigidarium_A8_bc54__testmultiplegenomes.RAST.CDS.1564 or Flavobacterium_frigidarium_A8_bc54__testmultiplegenomes.RAST.CDS.1563).
- ATP + H2O + L-Methionine → H+ + Phosphate + Diphosphate + S-Adenosyl-L-methionine in the cytosol. ATP L methionine S adenosyltransferase (EC 2.5.1.6), encoded by Flavobacterium_frigidarium_A8_bc54__testmultiplegenomes.RAST.CDS.1537.
- L-Homocysteine + 5mthglu ⇌ L-Methionine + thglu in the cytosol. 5 Methyltetrahydropteroyltri L glutamate L homocysteine S methyltransferase (EC 2.1.1.14), encoded by Flavobacterium_frigidarium_A8_bc54__testmultiplegenomes.RAST.CDS.478 or Flavobacterium_frigidarium_A8_bc54__testmultiplegenomes.RAST.CDS.479.
- L-Glutamate + 2-keto-4-methylthiobutyrate ⇌ 2-Oxoglutarate + L-Methionine in the cytosol. R07396 (EC 2.6.1.5, 2.6.1.57), encoded by Flavobacterium_frigidarium_A8_bc54__testmultiplegenomes.RAST.CDS.4542.
- 2-Oxoglutarate + L-Cysteine ⇌ L-Glutamate + Mercaptopyruvate in the cytosol. L Cysteine 2 oxoglutarate aminotransferase (EC 2.6.1.1, 2.6.1.3), encoded by Flavobacterium_frigidarium_A8_bc54__testmultiplegenomes.RAST.CDS.220 or Flavobacterium_frigidarium_A8_bc54__testmultiplegenomes.RAST.CDS.4543 or Flavobacterium_frigidarium_A8_bc54__testmultiplegenomes.RAST.CDS.219 or Flavobacterium_frigidarium_A8_bc54__testmultiplegenomes.RAST.CDS.4544 or Flavobacterium_frigidarium_A8_bc54__testmultiplegenomes.RAST.CDS.1575 or Flavobacterium_frigidarium_A8_bc54__testmultiplegenomes.RAST.CDS.4542.
- H2O + L-Methionine + Oxidized thioredoxin ⇌ Reduced thioredoxin + L-Methionine Sulfoxide in the cytosol. L methionine oxidized thioredoxin S oxidoreductase (EC 1.8.4.13, 1.8.4.14), encoded by Flavobacterium_frigidarium_A8_bc54__testmultiplegenomes.RAST.CDS.4095 or Flavobacterium_frigidarium_A8_bc54__testmultiplegenomes.RAST.CDS.2388.
- O Acetyl L homoserine + Reduced thioredoxin + Thiosulfate → H+ + L-Homocysteine + Acetate + Oxidized thioredoxin + Sulfite in the cytosol. O acetyl L homoserine acetate lyase L homocysteine forming, encoded by Flavobacterium_frigidarium_A8_bc54__testmultiplegenomes.RAST.CDS.1546 or Flavobacterium_frigidarium_A8_bc54__testmultiplegenomes.RAST.CDS.1539 or Flavobacterium_frigidarium_A8_bc54__testmultiplegenomes.RAST.CDS.1538 or Flavobacterium_frigidarium_A8_bc54__testmultiplegenomes.RAST.CDS.2459 or Flavobacterium_frigidarium_A8_bc54__testmultiplegenomes.RAST.CDS.1547 or Flavobacterium_frigidarium_A8_bc54__testmultiplegenomes.RAST.CDS.2458.
- Acetyl-CoA + L-Serine → Coenzyme A + O-Acetyl-L-serine in the cytosol. acetyl CoA L serine O acetyltransferase (EC 2.3.1.30), encoded by Flavobacterium_frigidarium_A8_bc54__testmultiplegenomes.RAST.CDS.2257 or Flavobacterium_frigidarium_A8_bc54__testmultiplegenomes.RAST.CDS.1763 or Flavobacterium_frigidarium_A8_bc54__testmultiplegenomes.RAST.CDS.2258.
- O-Acetyl-L-serine + Hydrogen sulfide → Acetate + L-Cysteine in the cytosol. O3 acetyl L serine hydrogen sulfide 2 amino 2 carboxyethyltransferase (EC 2.5.1.47, 2.5.1.65), encoded by Flavobacterium_frigidarium_A8_bc54__testmultiplegenomes.RAST.CDS.2256.
- H2O + L-Cysteine → H+ + Pyruvate + Ammonium + Hydrogen sulfide in the cytosol. L Cysteine hydrogen sulfide lyase deaminating pyruvate forming (EC 4.1.99.1, 4.4.1.1, 4.4.1.28), encoded by Flavobacterium_frigidarium_A8_bc54__testmultiplegenomes.RAST.CDS.752.
- Hydrogen sulfide + O Acetyl L homoserine → L-Homocysteine + Acetate in the cytosol. O acetyl L homoserine hydrogen sulfide S 3 amino 3 carboxypropyltransferase (EC 2.5.1.49, 4.2.99.10), encoded by Flavobacterium_frigidarium_A8_bc54__testmultiplegenomes.RAST.CDS.1539 or Flavobacterium_frigidarium_A8_bc54__testmultiplegenomes.RAST.CDS.1546 or Flavobacterium_frigidarium_A8_bc54__testmultiplegenomes.RAST.CDS.1538 or Flavobacterium_frigidarium_A8_bc54__testmultiplegenomes.RAST.CDS.2458 or Flavobacterium_frigidarium_A8_bc54__testmultiplegenomes.RAST.CDS.1547 or Flavobacterium_frigidarium_A8_bc54__testmultiplegenomes.RAST.CDS.2459.
- Hydrogen sulfide + O-Succinyl-L-homoserine → L-Homocysteine + Succinate in the cytosol. O4 succinyl L homoserine hydrogen sulfide S 3 amino 3 carboxypropyltransferase (EC 2.5.1.-, 2.5.1.48), encoded by Flavobacterium_frigidarium_A8_bc54__testmultiplegenomes.RAST.CDS.1546 or Flavobacterium_frigidarium_A8_bc54__testmultiplegenomes.RAST.CDS.1539 or Flavobacterium_frigidarium_A8_bc54__testmultiplegenomes.RAST.CDS.1538 or Flavobacterium_frigidarium_A8_bc54__testmultiplegenomes.RAST.CDS.2459 or Flavobacterium_frigidarium_A8_bc54__testmultiplegenomes.RAST.CDS.1547 or Flavobacterium_frigidarium_A8_bc54__testmultiplegenomes.RAST.CDS.2458.
- L-Cysteine + O-Succinyl-L-homoserine ⇌ H+ + Succinate + L-Cystathionine in the cytosol. O Succinyl L homoserine succinate lyase adding cysteine (EC 2.5.1.48, 4.2.99.9), encoded by Flavobacterium_frigidarium_A8_bc54__testmultiplegenomes.RAST.CDS.1538 or Flavobacterium_frigidarium_A8_bc54__testmultiplegenomes.RAST.CDS.2459 or Flavobacterium_frigidarium_A8_bc54__testmultiplegenomes.RAST.CDS.2458 or Flavobacterium_frigidarium_A8_bc54__testmultiplegenomes.RAST.CDS.1547 or Flavobacterium_frigidarium_A8_bc54__testmultiplegenomes.RAST.CDS.1546 or Flavobacterium_frigidarium_A8_bc54__testmultiplegenomes.RAST.CDS.1539.
- Acetyl-CoA + L-Homoserine → Coenzyme A + O Acetyl L homoserine in the cytosol. Acetyl CoA L homoserine O acetyltransferase (EC 2.3.1.31), encoded by Flavobacterium_frigidarium_A8_bc54__testmultiplegenomes.RAST.CDS.1541.
- Putrescine + S-Adenosylmethioninamine → H+ + 5-Methylthioadenosine + Spermidine in the cytosol. S adenosylmethioninamine putrescine 3 aminopropyltransferase (EC 2.5.1.16), encoded by Flavobacterium_frigidarium_A8_bc54__testmultiplegenomes.RAST.CDS.3040.
- ATP + 5-Methylthio-D-ribose → H+ + ADP + 5-Methylthio-5-deoxy-D-ribose 1-phosphate in the cytosol. ATP S5 methyl 5 thio D ribose 1 phosphotransferase (EC 2.7.1.100), encoded by Flavobacterium_frigidarium_A8_bc54__testmultiplegenomes.RAST.CDS.2384.